Hexose metabolism in Hymenobacter persicinus

Class: Carbohydrate metabolism. Proteins placed by automatic annotation (unreviewed entries).

Member: aldose 1-epimerase (EC 5.1.3.3). Genes: EWM57_13520 (A0A4Q5LBR2)
  alpha-D-glucose = beta-D-glucose [RHEA:10264]
